Organism: Flagellimonas allohymeniacidonis. Proteins placed by automatic annotation (unreviewed entries).

Sub-pathway: sn-glycerol 3-phosphate from glycerol
Step 1 of 1: glycerol kinase (EC 2.7.1.30). Genes: glpK (EW142_15175, A0A4V2HSJ3)
  glycerol + ATP = sn-glycerol 3-phosphate + ADP + H(+) [RHEA:21644]

Pathway: glycerol degradation via glycerol kinase pathway (polyol metabolism) in Flagellimonas allohymeniacidonis.
